Cobalamin transport and metabolism - Dermacoccus abyssi
KEGG pathway day04980
Organism: Dermacoccus abyssi (Prokaryotes > Bacteria > Actinomycetota > Dermacoccus)
The steps and any description are KEGG's general ones. This genome's genes are matched to them by orthology.
Class: Organismal Systems > Digestive system

## Interactions and regulation (reference wiring, genes placed by orthology)
Key: -> activation, -| inhibition, => induced expression, =| repressed expression, --- binding, -+- dissociation, ..> indirect effect, -/- lost interaction, ... state change.
FV141_04235 [MMAB] -> Cob(II)alamin (binding/association)
Cobamide coenzyme --- meaB

## Genes
FV141_04235: cob(I)yrinic acid a,c-diamide adenosyltransferase [K00798; EC 2.5.1.17]
meaB (FV141_04315): methylmalonyl Co-A mutase-associated GTPase MeaB [K07588; EC 3.6.5.-]
metH (FV141_06690): methionine synthase [K00548; EC 2.1.1.13]
